Glycerol Metabolism (SMP0423337)

Organism: Cetobacterium somerae ATCC BAA-474
Category: Metabolite Pathway / Metabolic
Propagated by homology from SMP0000931

Reactions among these elements:
1. Dihydroxyacetone phosphate <=> D-Glyceraldehyde 3-phosphate; catalyst: Triosephosphate isomerase, triosephosphate isomerase
2. D-Glyceraldehyde 3-phosphate + NAD => Glyceric acid 1,3-biphosphate + Phosphate + NADH; catalyst: Glyceraldehyde-3-phosphate dehydrogenase
3. Glyceric acid 1,3-biphosphate + Adenosine diphosphate => Adenosine triphosphate + 3-Phosphoglyceric acid; catalyst: phosphoglycerate kinase
4. 3-Phosphoglyceric acid => 2-Phospho-D-glyceric acid; catalyst: 2,3-bisphosphoglycerate-independent phosphoglycerate mutase, phosphoglycerate mutase
5. 2-Phospho-D-glyceric acid => Phosphoenolpyruvic acid + Water; catalyst: enolase
6. Phosphoenolpyruvic acid + Adenosine diphosphate + Hydrogen Ion => Adenosine triphosphate + Pyruvic acid; catalyst: pyruvate kinase, Pyruvate kinase
7. NAD + Coenzyme A + Pyruvic acid => Acetyl-CoA + Carbon dioxide + NADH
8. β-D-Glucose 6-phosphate <=> Fructose 6-phosphate; catalyst: Glucose-6-phosphate isomerase
9. Fructose 6-phosphate + Phosphate => Fructose 1,6-bisphosphate + Water; catalyst: fructose-1,6-bisphosphatase
10. Fructose 6-phosphate + Adenosine triphosphate => Fructose 1,6-bisphosphate + Hydrogen Ion + Adenosine diphosphate; catalyst: ATP-dependent 6-phosphofructokinase

Proteins:
Fructose-1,6-bisphosphatase; Phosphoglycerate kinase; Enolase; Pyruvate kinase; Glucokinase; Oxidoreductase; Glycerol-3-phosphate dehydrogenase [NAD(P)+]; ATP-dependent 6-phosphofructokinase; 1-phosphofructokinase; Triosephosphate isomerase; Glyceraldehyde-3-phosphate dehydrogenase; Phosphoglycerate mutase; 2,3-bisphosphoglycerate-independent phosphoglycerate mutase; Phosphoenolpyruvate-protein phosphotransferase; Glucose-6-phosphate isomerase; Phosphocarrier protein HPr; Glucose-specific phosphotransferase enzyme IIA component; Glycerophosphodiester phosphodiesterase; Pgi

Genes in the diagram:
HMPREF0202_01885, HMPREF0202_00485

Compounds and other labels in the diagram:
2-Phospho-D-glyceric acid; 3-Phosphoglyceric acid; Acetyl-CoA; Adenosine diphosphate; Adenosine monophosphate; Adenosine triphosphate; a glycerophosphodiester; Alcohol; Calcium; Carbon dioxide; Coenzyme A; D-Glyceraldehyde 3-phosphate; Dihydroxyacetone phosphate; FAD; Fructose 1,6-bisphosphate; Fructose 6-phosphate; Glyceric acid 1,3-biphosphate; Glycerol; Glycerol 3-phosphate; Hydrogen Ion; Magnesium; Menaquinol 8; menaquinone-8; NAD; NADH; Phosphate; Phosphoenolpyruvic acid; Protein; Pyruvic acid; Ubiquinol-1; Ubiquinone-1; Water; β-D-Glucose 6-phosphate

Summary:
Glycerol metabolism starts with glycerol is introduced into the cytoplasm through a glycerol channel GlpF Glycerol is then phosphorylated through an ATP mediated glycerol kinase resulting in a Glycerol 3-phosphate. This compound can also be obtained through a glycerophosphodiester reacting with water through a glycerophosphoryl diester phosphodiesterase or it can also be introduced into the cytoplasm through a glycerol-3-phosphate:phosphate antiporter. Glycerol 3-phosphate is then metabolized into a dihydroxyacetone phosphate in both aerobic or anaerobic conditions. In anaerobic conditions the metabolism is done through the reaction of glycerol 3-phosphate with a menaquinone mediated by a glycerol-3-phosphate dehydrogenase protein complex. In aerobic conditions, the metabolism is done through the reaction of glycerol 3-phosphate with ubiquinone mediated by a glycerol-3-phosphate dehydrogenase [NAD(P]+]. Dihydroxyacetone phosphate is then introduced into the fructose metabolism by turning a dihydroxyacetone into an isomer through a triosephosphate isomerase resulting in a D-glyceraldehyde 3-phosphate which in turn reacts with a phosphate through a NAD dependent Glyceraldehyde 3-phosphate dehydrogenase resulting in a glyceric acid 1,3-biphosphate. This compound is desphosphorylated by a phosphoglycerate kinase resulting in a 3-phosphoglyceric acid.This compound in turn can either react with a 2,3-bisphosphoglycerate-independent phosphoglycerate mutase or a 2,3-bisphosphoglycerate-independent phosphoglycerate mutase resulting in a 2-phospho-D-glyceric acid. This compound interacts with an enolase resulting in a phosphoenolpyruvic acid and water. Phosphoenolpyruvic acid can react either through a AMP driven phosphoenoylpyruvate synthase or a ADP driven pyruvate kinase protein complex resulting in a pyruvic acid. Pyruvic acid reacts with CoA through a NAD driven pyruvate dehydrogenase complex resulting in a carbon dioxide and a Acetyl-CoA which gets incorporated into the TCA cycle pathway.